Organism: Allofrancisella guangzhouensis. Proteins placed by automatic annotation (unreviewed entries).

Sub-pathway: sn-glycerol 3-phosphate from glycerol
Step 1 of 1: glycerol kinase (EC 2.7.1.30). Genes: glpK (SD28_02525, A0A0A8E901)
  glycerol + ATP = sn-glycerol 3-phosphate + ADP + H(+) [RHEA:21644]

Pathway: glycerol degradation via glycerol kinase pathway (polyol metabolism) in Allofrancisella guangzhouensis.
